Salmonella enterica subsp. enterica serovar Enteritidis str. SA19961622

Carbohydrate-active enzymes of this genome, by CAZy family (locus or protein name [GenBank protein]).
Taxonomy ID: 1412497
Lineage: cellular organisms; Bacteria; Pseudomonadati; Pseudomonadota; Gammaproteobacteria; Enterobacterales; Enterobacteriaceae; Salmonella; Salmonella enterica; Salmonella enterica subsp. enterica; Salmonella enterica subsp. enterica serovar Enteritidis
Glycoside Hydrolases (GH) in 46 proteins; GlycosylTransferases (GT) in 44 proteins; Carbohydrate Esterases (CE) in 3 proteins; Carbohydrate-Binding Modules (CBM) in 12 proteins

GH1
  AU75_20660 [AHP25911.1]
  AU75_16515 [AHP25211.1]
GH3
  AU75_10635 [AHP24212.1]
  AU75_12215 [AHP24483.1]
GH4
  AU75_23520 [AHP26374.1]
  AU75_09975 [AHP24099.1]
GH8
  AU75_19725 [AHP25753.1]
GH13
  AU75_24250 [AHP26504.1]
  AU75_08660 [AHP23864.1]
  AU75_20020 (MalS) [AHP25803.1]
  AU75_06060 [AHP23422.1]
GH18+CBM5
  AU75_00095 [AHP22413.1]
GH19
  AU75_06710 (fragment) [AHP23533.1]
GH19+CBM73
  AU75_01360 [AHP22634.1]
GH23
  AU75_07160 (EmtA) [AHP23606.1]
  AU75_14495 [AHP24859.1]
  AU75_15520 [AHP25035.1]
  AU75_25045 [AHP26624.1]
  AU75_16895 (MltC) [AHP25273.1]
GH23+CBM50+CBM50
  AU75_01500 (MltD) [AHP22655.1]
GH24
  AU75_19650 (fragment) [AHP25741.1]
  AU75_06620 [AHP23520.1]
GH31
  AU75_20490 [AHP25889.1]
  AU75_21995 [AHP26126.1]
  AU75_00230 [AHP22436.1]
GH33
  AU75_10385 [AHP24172.1]
GH37
  AU75_07175 (TreA) [AHP23609.1]
  AU75_19640 (TreF) [AHP25739.1]
GH43
  AU75_00875 [AHP22546.1]
GH73
  AU75_20010 [AHP25802.1]
  AU75_10790 (FlgJ) [AHP24240.1]
GH77
  AU75_19160 (MalQ) [AHP25653.1]
GH102
  AU75_16155 (MltA) [AHP25150.1]
GH103
  AU75_15265 [AHP24987.1]
GH105
  AU75_06345 [AHP23469.1]
GH108
  AU75_00085 [AHP22411.1]
  AU75_08115 [AHP23765.1]
GH127
  AU75_20100 [AHP25818.1]
GH186
  AU75_10970 (MdoG) [AHP24272.1]
  AU75_08305 (MdoD) [AHP23799.1]
GHnc
  AU75_20780 [AHP25930.1]
GT1
  AU75_14925 [AHP24933.1]
GT2
  AU75_11920 [AHP24430.1]
  AU75_20270 [AHP25848.1]
  AU75_11940 [AHP24434.1]
  AU75_19735 (BcsA) [AHP25755.1]
  AU75_12890 [AHP24596.1]
  AU75_03005 [AHP22920.1]
  AU75_11780 [AHP24403.1]
  AU75_11790 [AHP24405.1]
  AU75_10965 [AHP24271.1]
  AU75_13455 (short fragment) [AHP24692.1]
  AU75_13455 (fragment) [AHP24692.2]
GT4
  AU75_11865 [AHP24419.1]
  AU75_11785 [AHP24404.1]
  AU75_20305 [AHP25855.1]
  AU75_20345 [AHP25863.1]
  AU75_20330 [AHP25860.1]
  AU75_11895 [AHP24425.1]
GT5
  AU75_19265 (GlgA) [AHP25674.1]
GT8
  AU75_20320 [AHP25858.1]
  AU75_20325 [AHP25859.1]
GT9
  AU75_20290 [AHP25852.1]
  AU75_20350 [AHP25864.1]
  AU75_20295 [AHP25853.1]
GT19
  AU75_01340 (LpxB) [AHP22630.1]
GT20
  AU75_06250 [AHP23453.1]
GT26
  AU75_21475 [AHP26049.1]
GT28
  AU75_00755 (MurG) [AHP22524.1]
GT30
  AU75_20355 [AHP25865.1]
GT35
  AU75_19165 [AHP25654.1]
  AU75_19260 [AHP25673.1]
GT51
  AU75_01125 (MrcB) [AHP22589.1]
  AU75_18090 (MtgA) [AHP25474.1]
  AU75_14280 [AHP24823.1]
  AU75_19045 (MrcA) [AHP25633.1]
GT56
  AU75_21465 [AHP26047.1]
GT73
  AU75_20310 [AHP25856.1]
GT83
  AU75_12905 (ArnT) [AHP24599.1]
GT119
  AU75_00750 [AHP22523.1]
  AU75_03415 [AHP22993.1]
GT120
  AU75_21470 [AHP26048.1]
GT121
  AU75_20300 [AHP25854.1]
GTnc
  AU75_11930 [AHP24432.1]
  AU75_22795 [AHP26256.1]
CE8
  AU75_04195 [AHP23114.1]
CE9
  AU75_03670 (NagA) [AHP23029.1]
CE11
  AU75_00785 (LpxC) [AHP22530.1]
CBM34+GH13
  AU75_02170 [AHP22771.1]
CBM48+GH13
  AU75_19275 [AHP25676.1]
  AU75_08665 [AHP23865.1]
  AU75_19280 [AHP25677.1]
  AU75_08655 [AHP23863.1]
CBM50
  AU75_15765 (NlpD) [AHP25081.1]
  AU75_16440 [AHP25197.1]
  AU75_06455 [AHP23490.1]
  AU75_15045 [AHP24954.1]